DNA damage response > base excision repair (BER) > oxoguanine DNA glycosylase (OGG1)
Magnolia biondii, MapMan bin assignment (PLAZA 5.0)

Identifier: 14.5.2
Parent bin: DNA damage response > base excision repair (BER)

Genes assigned to this bin (1):
- MBI06_g04552_MAGBIO
